EMBL GEMs Salinibacillus kushneri CGMCC 1 3566: Galactose metabolism
Organism: Salinibacillus kushneri CGMCC 1 3566
3 reactions and 1 gene.
The model file names no subsystems; reactions are grouped by the subsystem or pathway that their identifiers have in BiGG, VMH, KEGG or MetaCyc, so a group may be only a fragment of its pathway.

- Alpha-D-Galactose 1-phosphate + H+ + UTP <=> Diphosphate + UDPgalactose in the cytosol. Galactose 1 phosphate uridylyltransferase (EC 2.7.7.64), encoded by WP_093131628.1.
- H2O + Tryptophanyl-beta-D-glucuronide => D-Glucuronate + H+ + L-Tryptophan in the cytosol. Beta-glucuronidase (tryptophanyl), no gene assigned.
- L-Tryptophan + UDP-D-glucuronate <=> UDP + Tryptophanyl-beta-D-glucuronide in the cytosol. Glucuronosyltransferase (tryptophanyl), no gene assigned.